# Biosynthesis of unsaturated fatty acids - Akanthomyces muscarius
KEGG pathway amus01040
Organism: Akanthomyces muscarius (Eukaryotes > Fungi > Ascomycetes > Sordariomycetes)
Genes are placed on KEGG's reference pathway by orthology. The organism may not use every step.
Class: Metabolism > Lipid metabolism

beta-Oxidation, peroxisome, VLCFA (module M00861, partly present):
(1) (6Z,9Z,12Z,15Z,18Z,21Z)-Tetracosahexaenoyl-CoA => (2E,6Z,9Z,12Z,15Z,18Z,21Z)-Tetracosaheptaenoyl-CoA. (6Z,9Z,12Z,15Z,18Z,21Z)-Tetracosahexaenoyl-CoA + Oxygen <=> (2E,6Z,9Z,12Z,15Z,18Z,21Z)-Tetracosaheptaenoyl-CoA + Hydrogen peroxide (R07934, EC 1.3.3.6). Catalysed by acyl-CoA oxidase: LMH87_001135.
(2) (2E,6Z,9Z,12Z,15Z,18Z,21Z)-Tetracosaheptaenoyl-CoA => (3R,6Z,9Z,12Z,15Z,18Z,21Z)-3-Hydroxytetracosahexaenoyl-CoA. Reaction R07935. No gene is listed for this step.
(3) (3R,6Z,9Z,12Z,15Z,18Z,21Z)-3-Hydroxytetracosahexaenoyl-CoA => (6Z,9Z,12Z,15Z,18Z,21Z)-3-Oxotetracosahexaenoyl-CoA. Reaction R07936. No gene is listed for this step.
(4) (6Z,9Z,12Z,15Z,18Z,21Z)-3-Oxotetracosahexaenoyl-CoA => (4Z,7Z,10Z,13Z,16Z,19Z)-Docosahexaenoyl-CoA. (4Z,7Z,10Z,13Z,16Z,19Z)-Docosahexaenoyl-CoA + Acetyl-CoA <=> CoA + (6Z,9Z,12Z,15Z,18Z,21Z)-3-Oxotetracosahexaenoyl-CoA (R07937, EC 2.3.1.16, 2.3.1.176). Catalysed by acetyl-CoA acyltransferase 1: LMH87_003465, LMH87_011300; sterol carrier protein 2: LMH87_008638, LMH87_009943.
(5) New starting compound: (6Z,9Z,12Z,15Z,18Z)-Tetracosapentaenoyl-CoA => (2E,6Z,9Z,12Z,15Z,18Z)-Tetracosahexaenoyl-CoA. (6Z,9Z,12Z,15Z,18Z)-Tetracosapentaenoyl-CoA + Oxygen <=> (2E,6Z,9Z,12Z,15Z,18Z)-Tetracosahexaenoyl-CoA + Hydrogen peroxide (R07950, EC 1.3.3.6). Catalysed by acyl-CoA oxidase: LMH87_001135.
(6) (2E,6Z,9Z,12Z,15Z,18Z)-Tetracosahexaenoyl-CoA => (3R,6Z,9Z,12Z,15Z,18Z)-3-Hydroxytetracosapentaenoyl-CoA. Reaction R07951. No gene is listed for this step.
(7) (3R,6Z,9Z,12Z,15Z,18Z)-3-Hydroxytetracosapentaenoyl-CoA => (6Z,9Z,12Z,15Z,18Z)-3-Oxotetracosapentaenoyl-CoA. Reaction R07952. No gene is listed for this step.
(8) (6Z,9Z,12Z,15Z,18Z)-3-Oxotetracosapentaenoyl-CoA => (4Z,7Z,10Z,13Z,16Z)-Docosapentaenoyl-CoA. (4Z,7Z,10Z,13Z,16Z)-Docosapentaenoyl-CoA + Acetyl-CoA <=> CoA + (6Z,9Z,12Z,15Z,18Z)-3-Oxotetracosapentaenoyl-CoA (R07953, EC 2.3.1.16, 2.3.1.176). Catalysed by acetyl-CoA acyltransferase 1: LMH87_003465, LMH87_011300; sterol carrier protein 2: LMH87_008638, LMH87_009943.

Further reactions:
* Palmitoyl-CoA => 3-Oxostearoyl-CoA + CO2 + CoA. Malonyl-CoA + Palmitoyl-CoA <=> 3-Oxostearoyl-CoA + CoA + CO2 (R07758, EC 2.3.1.199). Catalysed by fatty acid elongase 3: LMH87_004263.
* 3-Oxostearoyl-CoA + NADPH + H+ => NADP+ + 3-Hydroxyoctadecanoyl-CoA. 3-Oxostearoyl-CoA + NADPH + H+ <=> 3-Hydroxyoctadecanoyl-CoA + NADP+ (R07759, EC 1.1.1.330). Catalysed by 17beta-estradiol 17-dehydrogenase / very-long-chain 3-oxoacyl-CoA reductase: LMH87_006342, LMH87_010009.
* 3-Hydroxyoctadecanoyl-CoA => (2E)-Octadecenoyl-CoA. 3-Hydroxyoctadecanoyl-CoA <=> (2E)-Octadecenoyl-CoA + H2O (R07760, EC 4.2.1.134). Catalysed by very-long-chain (3R)-3-hydroxyacyl-CoA dehydratase: LMH87_003752.
* NADPH + H+ + (2E)-Octadecenoyl-CoA => Stearoyl-CoA. (2E)-Octadecenoyl-CoA + NADPH + H+ <=> Stearoyl-CoA + NADP+ (R07761, EC 1.3.1.93). Catalysed by very-long-chain enoyl-CoA reductase: LMH87_011274.
* Stearoyl-CoA => Oleoyl-CoA. Stearoyl-CoA + 2 Ferrocytochrome b5 + Oxygen + 2 H+ <=> Oleoyl-CoA + 2 Ferricytochrome b5 + 2 H2O (R02222, EC 1.14.19.1). Catalysed by stearoyl-CoA desaturase (Delta-9 desaturase): LMH87_008707, LMH87_009989.
* Links Oleoyl-CoA and Linoleoyl-CoA. Oleoyl-CoA + 2 Ferrocytochrome b5 + Oxygen + 2 H+ <=> Linoleoyl-CoA + 2 Ferricytochrome b5 + 2 H2O (R11043, EC 1.14.19.6). Catalysed by omega-6 fatty acid desaturase / acyl-lipid omega-6 desaturase (Delta-12 desaturase): LMH87_010184.
* Links Linoleoyl-CoA and (9Z,12Z,15Z)-Octadecatrienoyl-CoA. Linoleoyl-CoA + 2 Ferrocytochrome b5 + Oxygen + 2 H+ <=> (9Z,12Z,15Z)-Octadecatrienoyl-CoA + 2 Ferricytochrome b5 + 2 H2O (R12205, EC 1.14.19.-). Catalysed by bifunctional Delta-12/omega-3 fatty acid desaturase: LMH87_000016.
* Palmitoyl-CoA => Palmitoleoyl-CoA. Palmitoyl-CoA + 2 Ferrocytochrome b5 + Oxygen + 2 H+ <=> Palmitoleoyl-CoA + 2 Ferricytochrome b5 + 2 H2O (R12173, EC 1.14.19.1). Catalysed by stearoyl-CoA desaturase (Delta-9 desaturase): LMH87_008707, LMH87_009989.

Modules complete in this genome:
* Fatty acid elongation in endoplasmic reticulum (M00415)
